Corynebacterium diphtheriae AML_2433

Carbohydrate-active enzymes of this genome, by CAZy family (locus or protein name [GenBank protein]).
Taxonomy ID: 1717
Lineage: cellular organisms; Bacteria; Bacillati; Actinomycetota; Actinomycetes; Mycobacteriales; Corynebacteriaceae; Corynebacterium
Glycoside Hydrolases (GH) in 21 proteins; GlycosylTransferases (GT) in 26 proteins; Carbohydrate Esterases (CE) in 6 proteins; Carbohydrate-Binding Modules (CBM) in 3 proteins

GH3 (1): ACSJII_10980 [XYB62228.1]
GH13 (4): ACSJII_02635 [XYB62878.1]; ACSJII_05250 [XYB63353.1]; ACSJII_02630 [XYB62877.1]; ACSJII_00115 (fragment) [XYB63650.1]
GH18 (1): ACSJII_11055 (fragment) [XYB62241.1]
GH25 (1): ACSJII_11565 [XYB62331.1]
GH32 (1): ACSJII_04860 [XYB63279.1]
GH33 (2): ACSJII_01605 [XYB62695.1]; ACSJII_02685 [XYB62887.1]
GH76 (1): ACSJII_10610 [XYB63630.1]
GH77 (1): ACSJII_08690 (MalQ) [XYB61852.1]
GHnc (6): ACSJII_04495 [XYB63210.1]; ACSJII_10655 [XYB62177.1]; ACSJII_03870 [XYB63099.1]; ACSJII_04305 [XYB63175.1]; ACSJII_01045 [XYB62594.1]; ACSJII_03960 [XYB63116.1]
GT1 (1): ACSJII_10535 (fragment) [XYB62164.1]
GT2 (4): ACSJII_11115 [XYB62253.1]; ACSJII_03390 [XYB63012.1]; ACSJII_00775 (Glft1) [XYB62545.1]; ACSJII_06105 [XYB63504.1]
GT4 (5): ACSJII_11010 [XYB62233.1]; ACSJII_08110 [XYB61745.1]; ACSJII_01860 (MshA) [XYB62738.1]; ACSJII_06955 [XYB61531.1]; ACSJII_04870 (GlgA) [XYB63281.1]
GT20 (1): ACSJII_09845 [XYB62046.1]
GT28 (1): ACSJII_07995 (MurG) [XYB61722.1]
GT35 (1): ACSJII_07770 [XYB61680.1]
GT39 (1): ACSJII_04275 [XYB63169.1]
GT51 (2): ACSJII_01445 [XYB62663.1]; ACSJII_11510 [XYB62320.1]
GT53 (1): ACSJII_00730 [XYB62537.1]
GT81 (1): ACSJII_04840 [XYB63275.1]
GT85 (1): ACSJII_00735 [XYB63521.1]
GT87 (3): ACSJII_11340 [XYB63641.1]; ACSJII_11090 [XYB62248.1]; ACSJII_10270 [XYB63623.1]
GT89 (1): ACSJII_11100 [XYB62250.1]
GT119 (2): ACSJII_08000 (FtsW) [XYB61723.1]; ACSJII_00265 [XYB62454.1]
GTnc (1): ACSJII_01325 [XYB62642.1]
CE1 (2): ACSJII_11085 [XYB62247.1]; ACSJII_11095 [XYB62249.1]
CE4 (1): ACSJII_01085 [XYB62600.1]
CE9 (1): ACSJII_02575 [XYB62866.1]
CE14 (2): ACSJII_04550 (McA) [XYB63220.1]; ACSJII_04770 (MshB) [XYB63263.1]
CBM48+GH13 (3): ACSJII_04425 (PulA) [XYB63198.1]; ACSJII_07865 (GlgX) [XYB61697.1]; ACSJII_05245 (GlgB) [XYB63352.1]